Organism: Schrenkiella parvula
Source: MapMan bin assignment (PLAZA 5.0)

Genes assigned to this bin (1):
- Sp7g16850

MapMan bin: Chromatin organisation > nucleosome remodeling > SWI/SNF chromatin remodeling complexes > plant-specific components > component G2481-1
Identifier: 12.4.1.3.2
Parent bin: Chromatin organisation > nucleosome remodeling > SWI/SNF chromatin remodeling complexes > plant-specific components
